Organism: Petrocella atlantisensis. Proteins placed by automatic annotation (unreviewed entries).

Sub-pathway: D-fructose 6-phosphate from N-acetylneuraminate
Step 5 of 5: glucosamine-6-phosphate deaminase (EC 3.5.99.6). Genes: gamA (PATL70BA_1731, A0A3P7P298)
  alpha-D-glucosamine 6-phosphate + H2O = beta-D-fructose 6-phosphate + NH4(+) [RHEA:12172]

Pathway: N-acetylneuraminate degradation (amino-sugar metabolism) in Petrocella atlantisensis.
